One subsystem of EMBL GEMs Morganella psychrotolerans GCSL P101, a genome-scale metabolic model of Morganella psychrotolerans GCSL P101: 11 reactions and 11 genes.
The model file names no subsystems; reactions are grouped by the subsystem or pathway that their identifiers have in BiGG, VMH, KEGG or MetaCyc, so a group may be only a fragment of its pathway.

1. Glucose 6-phosphate dehydrogenase, EC 1.1.1.49
   D-Glucose 6-phosphate + NADP+ ⇌ 6-phospho-D-glucono-1,5-lactone + H+ + NADPH  (cytosol)
   Genes: zwf [WP_067362640_1]

2. 6-phosphogluconolactonase, EC 3.1.1.31
   6-phospho-D-glucono-1,5-lactone + H2O → 6-Phospho-D-gluconate + H+  (cytosol)
   Genes: pgl [WP_067364432_1]

3. 6-phosphogluconate dehydratase, EC 4.2.1.12
   6-Phospho-D-gluconate → 2-Dehydro-3-deoxy-D-gluconate 6-phosphate + H2O  (cytosol)
   Genes: edd [WP_067365290_1]

4. 2-dehydro-3-deoxy-phosphogluconate aldolase, EC 4.1.2.55
   2-Dehydro-3-deoxy-D-gluconate 6-phosphate → Glyceraldehyde 3-phosphate + Pyruvate  (cytosol)
   Genes: ABD043_RS18450 [WP_067365293_1] or ABD043_RS15745 [WP_067368573_1]

5. Transaldolase, EC 2.2.1.2
   Glyceraldehyde 3-phosphate + Sedoheptulose 7-phosphate ⇌ D-Erythrose 4-phosphate + D-Fructose 6-phosphate  (cytosol)
   Genes: tal [WP_067369486_1]

6. Sedoheptulose 1,7-bisphosphate D-glyceraldehyde-3-phosphate-lyase, EC 4.1.2.13
   Sedoheptulose 1,7-bisphosphate ⇌ Dihydroxyacetone phosphate + D-Erythrose 4-phosphate  (cytosol)
   Genes: fbaA [WP_067367711_1]

7. Transketolase, EC 2.2.1.1
   D-Erythrose 4-phosphate + D-Xylulose 5-phosphate ⇌ D-Fructose 6-phosphate + Glyceraldehyde 3-phosphate  (cytosol)
   Genes: tkt [WP_067367714_1]

8. Transketolase, EC 2.2.1.1
   Alpha-D-Ribose 5-phosphate + D-Xylulose 5-phosphate ⇌ Glyceraldehyde 3-phosphate + Sedoheptulose 7-phosphate  (cytosol)
   Genes: tkt [WP_067367714_1]

9. Phosphofructokinase (s7p), EC 2.7.1.11
   ATP + Sedoheptulose 7-phosphate → ADP + H+ + Sedoheptulose 1,7-bisphosphate  (cytosol)
   Genes: pfkA [WP_067369203_1]

10. Phosphogluconate dehydrogenase, EC 1.1.1.44
   6-Phospho-D-gluconate + NADP+ → CO2 + NADPH + D-Ribulose 5-phosphate  (cytosol)
   Genes: gndA [WP_067364286_1]

11. Ribulose 5-phosphate 3-epimerase, EC 5.1.3.1
   D-Ribulose 5-phosphate ⇌ D-Xylulose 5-phosphate  (cytosol)
   Genes: rpe [WP_067368490_1]

Genes: ABD043_RS18450, ABD043_RS15745, edd, fbaA, zwf, gndA, pfkA, pgl, rpe, tal, tkt

Subsystem: Pentose phosphate pathway